Organism: Glycine max
Source: MapMan bin assignment (PLAZA 5.0)

Genes assigned to this bin (44):
LOC100818140 LOC100810661 LOC100815713 LOC100817813 LOC100790504 LOC100801279 LOC100784221 LOC100819914 LOC100778856 LOC100795476 LOC100785581 LOC100800016 LOC100796816 LOC100814696 LOC100793458 Glyma.03G134900 LOC100782701 Glyma.19G137500 LOC100782704 Glyma.18G146600 LOC100816952 LOC100779622 LOC100786466 LOC100801196 LOC100810330
LOC100788335 LOC100777089 LOC100817247 LOC100807481 LOC100777378 LOC100808603 LOC100788073 Glyma.09G184400 LOC100818473 LOC100780319 LOC100788477 LOC100812813 LOC100799535 LOC100777268 LOC100785619 LOC100808278 LOC100780066 LOC100808197 LOC100811516

MapMan bin: Cytoskeleton organisation > microtubular network > Kinesin microtubule-based motor protein activities > motor protein (Kinesin-14)
Identifier: 20.1.3.12
Parent bin: Cytoskeleton organisation > microtubular network > Kinesin microtubule-based motor protein activities
